Betaine biosynthesis via choline pathway in Pycnonotus jocosus

Class: Amine and polyamine biosynthesis. Proteins placed by automatic annotation (unreviewed entries).

Sub-pathway: betaine aldehyde from choline (cytochrome c reductase route)
Step 1 of 1: choline dehydrogenase (EC 1.1.99.1). Genes: Chdh (PYCJOC_R08291, A0A7L2PIM4)
  choline + A = betaine aldehyde + AH2 [RHEA:17433]
